Organism: Avicennia marina
Source: MapMan bin assignment (PLAZA 5.0)

Factor (2):
MSTRG.3029 MSTRG.7779

Factor (5):
MSTRG.20755, MSTRG.8180, MSTRG.27607, MSTRG.17200, MSTRG.27425

MapMan bin: Vesicle trafficking > post-Golgi trafficking > coat protein recruiting > ARF-GTPase guanyl-nucleotide exchange
Identifier: 22.3.2.2
Parent bin: Vesicle trafficking > post-Golgi trafficking > coat protein recruiting
Child terms with annotated genes: Vesicle trafficking > post-Golgi trafficking > coat protein recruiting > ARF-GTPase guanyl-nucleotide exchange > ARF-GEF factor (GBF) (2); Vesicle trafficking > post-Golgi trafficking > coat protein recruiting > ARF-GTPase guanyl-nucleotide exchange > ARF-GEF factor (BIG) (5)
